Organism: Cellulomonas triticagri. Proteins placed by automatic annotation (unreviewed entries).

Other members. Genes: lspA (EBM89_12225, A0A3M2J6E8)

Pathway: lipoprotein biosynthesis (signal peptide cleavage) (protein modification) in Cellulomonas triticagri.
